EMBL GEMs Spiribacter salinus M19 40: 1 2 Propanediol Catabolism
Organism: Spiribacter salinus M19 40
3 reactions and 1 gene.
The model file names no subsystems; reactions are grouped by the subsystem or pathway that their identifiers have in BiGG, VMH, KEGG or MetaCyc, so a group may be only a fragment of its pathway.

1. R Propane 1 2 diol dehydratase
   (R)-Propane-1,2-diol → H2O + Propanal  (cytosol)

2. Alcohol dehydrogenase Propanal, EC 1.1.1.202
   H+ + NADH + Propanal ⇌ NAD+ + 1-Propanol  (cytosol)

3. Methylmalonate-semialdehyde dehydrogenase (propanol), EC 1.2.1.87
   CoA + NAD+ + Propanal ⇌ H+ + NADH + Propanoyl-CoA  (cytosol)
   Genes: WP_016354014.1